Organism: Ananas comosus
Source: PineappleCyc enzyme list, placed on PMN pathways by enzyme name (computationally predicted pathway/genome database)

Reactions in order:
1. D-ribulose 5-phosphate <=> D-xylulose 5-phosphate (EC 5.1.3.1)
   enzyme: ribulose-phosphate 3-epimerase, encoded by Aco022874, Aco004162
2. D-ribulose 5-phosphate <=> D-ribose 5-phosphate (EC 5.3.1.6)
   enzyme: ribose-5-phosphate isomerase, encoded by Aco005213, Aco008680, Aco005211, Aco006696, Aco012663
3. D-ribose 5-phosphate + D-xylulose 5-phosphate <=> D-sedoheptulose 7-phosphate + D-glyceraldehyde 3-phosphate (EC 2.2.1.1)
   enzyme: transketolase, encoded by Aco021758, Aco023960, Aco019105, Aco022738
   follows step 1
4. D-sedoheptulose 7-phosphate + D-glyceraldehyde 3-phosphate <=> β-D-fructofuranose 6-phosphate + D-erythrose 4-phosphate (EC 2.2.1.2)
   enzyme: transaldolase, encoded by Aco015068, Aco013271
5. D-erythrose 4-phosphate + D-xylulose 5-phosphate <=> β-D-fructofuranose 6-phosphate + D-glyceraldehyde 3-phosphate (EC 2.2.1.1)
   enzyme: transketolase, encoded by Aco021758, Aco023960, Aco019105, Aco022738

Genes (13): Aco022874, Aco004162, Aco005213, Aco008680, Aco005211, Aco006696, Aco012663, Aco021758, Aco023960, Aco019105, Aco022738, Aco015068, Aco013271

The pathway described above is: pentose phosphate pathway (non-oxidative branch)

Identifier: NONOXIPENT-PWY
Pathway class: Pentose Phosphate Pathways
Part of: pentose phosphate pathway
Linked pathways: D-ribulose 5-phosphate -> pentose phosphate pathway (oxidative branch) I
Evidence in the reference record: experimental

Summary (from the reference record of this pathway):
General Information: The pentose phosphate pathway is an alternative way of oxidizing glucose. This oxidation is coupled with NADPH synthesis. The pathway has two primary reaction sequences: the pentose phosphate pathway (oxidative branch) I and the pentose phosphate pathway (non-oxidative branch). In the former, β-D-glucose 6-phosphate is oxidized to D-ribulose 5-phosphate; this step is the source of reducing equivalents for biosynthesis reactions in the shape of NADPH. The subsequent non-oxidative portion (the branch represented here) represents a series of transaldolase and transketolase reactions, in which D-ribulose 5-phosphate is converted into β-D-fructofuranose 6-phosphate and D-glyceraldehyde 3-phosphate. As a result this pathway is a source of reducing power and is also important for the conversion of hexoses to pentoses. This pathway is usually understood to be cytosolic. However, it was shown in spinach that the complete set of pentose phosphate pathway enzymes could be found in the chloroplasts of leaf cells, whereas only enzymes covering the first two steps of the pathway could be found in the cytosol [PMID 12228497]. Additional information on the pathway and its enzymatic regulation can be found in.
